A KEGG organism pathway
Organism: Dipodomys spectabilis (banner-tailed kangaroo rat) (Eukaryotes > Animals > Mammals > Rodents)
Genes are placed on KEGG's reference pathway by orthology. The organism may not use every step.

Reactions
* 2-trans,6-trans-Farnesal => Farnesoic acid. 2-trans,6-trans-Farnesal + NAD+ + H2O <=> Farnesoic acid + NADH + H+ (R08146, EC 1.2.1.3). Catalysed by aldehyde dehydrogenase (NAD+): Aldh2 (122098512), Aldh3a2 (122103182), Aldh1b1 (122122606).

Name of this pathway: Insect hormone biosynthesis - Dipodomys spectabilis (banner-tailed kangaroo rat)
KEGG pathway dsp00981
Class: Metabolism > Metabolism of terpenoids and polyketides
